Organism: Oryza sativa ssp. indica
Source: MapMan bin assignment (PLAZA 5.0)

Genes assigned to this bin (34):
OsR498G0613311900.01, OsR498G0100552600.01, OsR498G0816616300.01, OsR498G0510255600.01, OsR498G0305251100.01, OsR498G0306042500.01, OsR498G0203383600.01, OsR498G1018791000.01, OsR498G0305250400.01, OsR498G0306252300.01, OsR498G0100551800.01, OsR498G0407781500.01, OsR498G0203381700.01, OsR498G0611486400.01, OsR498G0409162700.01, OsR498G0204760300.01, OsR498G0305249700.01, OsR498G0305250700.01, OsR498G0203383000.01, OsR498G0203380900.01, OsR498G0612967500.01, OsR498G0100644500.01, OsR498G0511044800.01, OsR498G0102236100.01, OsR498G0203379500.01,
OsR498G0510258600.01, OsR498G0305898600.01, OsR498G0307292800.01, OsR498G0305251300.01, OsR498G0305250200.01, OsR498G1019099800.01, OsR498G0203382300.01, OsR498G1221833900.01, OsR498G1018790700.01

MapMan bin: Cell wall organisation > cell wall proteins > expansin activities > alpha-class expansin
Identifier: 21.4.2.1
Parent bin: Cell wall organisation > cell wall proteins > expansin activities
